A KEGG organism pathway
Organism: Dromaius novaehollandiae (emu) (Eukaryotes > Animals > Birds > Palaeognathae)
The steps and any description are KEGG's general ones. This genome's genes are matched to them by orthology.

Reactions
  Sulfate <=> Adenylyl sulfate. ATP + Sulfate <=> Diphosphate + Adenylyl sulfate (R00529, EC 2.7.7.4). Catalysed by 3'-phosphoadenosine 5'-phosphosulfate synthase: PAPSS2 (112981608), PAPSS1 (112987878).
  Adenylyl sulfate => 3'-Phosphoadenylyl sulfate. ATP + Adenylyl sulfate <=> ADP + 3'-Phosphoadenylyl sulfate (R00509, EC 2.7.1.25). Catalysed by 3'-phosphoadenosine 5'-phosphosulfate synthase: PAPSS2, PAPSS1.
  3'-Phosphoadenylyl sulfate => Adenylyl sulfate. 3'-Phosphoadenylyl sulfate + H2O <=> Adenylyl sulfate + Orthophosphate (R00508, EC 3.1.3.7). Catalysed by 3'(2'), 5'-bisphosphate nucleotidase: BPNT1 (112987818); Golgi-resident PAP phosphatase: BPNT2 (112984482).
  Sulfite => Sulfate. Sulfite + Oxygen + H2O <=> Sulfate + Hydrogen peroxide (R00533, EC 1.8.3.1). Catalysed by sulfite oxidase: SUOX (112995186).
  Hydrogen sulfide => S-Sulfanylglutathione. Hydrogen sulfide + Glutathione + Quinone <=> S-Sulfanylglutathione + Hydroquinone (R11929, EC 1.8.5.8). Catalysed by eukaryotic sulfide quinone oxidoreductase: SQOR (112995969).
  Methanethiol => Hydrogen sulfide. Methanethiol + Oxygen + H2O <=> Hydrogen sulfide + Formaldehyde + Hydrogen peroxide (R01851, EC 1.8.3.4). Catalysed by methanethiol oxidase: 112992077, 112992078.
  Thiosulfate => Sulfite. Thiosulfate + Cyanide ion <=> Sulfite + Thiocyanate (R01931, EC 2.8.1.1). Catalysed by thiosulfate/3-mercaptopyruvate sulfurtransferase: 112993911, TST (112993912).

This pathway is Sulfur metabolism - Dromaius novaehollandiae (emu).
KEGG pathway dne00920
Class: Metabolism > Energy metabolism
